D-Alanine Metabolism (SMP0379354)

Organism: Bacteroides stercoris ATCC 43183
Category: Metabolite Pathway / Metabolic
Propagated by homology from SMP0000791

Proteins
D-alanine--D-alanine ligase; Oxidoreductase; Pyruvate dehydrogenase

Genes in the diagram
alr, BACSTE_02853, BACSTE_02094

Compounds and other labels in the diagram
1,6-Anhydrous-N-Acetylmuramyl-tetrapeptide; 1,6-Anhydrous-N-Acetylmuramyl-tripeptide; Adenosine diphosphate; Adenosine triphosphate; Ammonium; an electron-transfer quinone; Aspartate; D-Alanine; D-Alanyl-D-alanine; Disulfide ; electron-transfer quinol; L-Alanine;  L-Glutamate; Ornithine; Phosphate; Pyridine; Pyruvic acid; quinol; Quinone; Water

Summary
L-Alanine is an essential component of both proteins and Peptidoglycan. Peptidoglycan also contain about three molecules of D-alanine for every L-alanine, comprising of only about 10% of the total alanine synthesized flowing into peptidoglycan. (More info can be found at L-alanine metabolism pathway: PW000788 or SMP0000810) In this pathway, D-amino acid dehydrogenase degrades D-alanine to form pyruvate, pyruvate then serving as a source of carbon for central metabolism. D-alanine can be formed by either biosynthetic alanine racemase or catabolic alanine racemase. D-alanine is required for forming cell wall peptidoglycan (murein). D-alanine is metabolized by ATP driven D-alanine ligase A and B resulting in D-alanyl-D-alanine. This product is incorporated into peptidoglycan biosynthesis.